N-acetylneuraminate degradation in Lactobacillus kalixensis DSM 16043

Class: Amino-sugar metabolism. Proteins placed by automatic annotation (unreviewed entries).

Sub-pathway: D-fructose 6-phosphate from N-acetylneuraminate
Step 5 of 5: glucosamine-6-phosphate deaminase (EC 3.5.99.6). Genes: nagB (FC46_GL001173, A0A0R1U726)
  alpha-D-glucosamine 6-phosphate + H2O = beta-D-fructose 6-phosphate + NH4(+) [RHEA:12172]
